L-histidine biosynthesis in Acidovorax temperans

Class: Amino-acid biosynthesis. Proteins placed by automatic annotation (unreviewed entries).

Sub-pathway: L-histidine from 5-phospho-alpha-D-ribose 1-diphosphate
Step 1 of 9: ATP phosphoribosyltransferase (EC 2.4.2.17). Genes: hisG (RP29_07400, A0A0D7KA45)
  1-(5-phospho-beta-D-ribosyl)-ATP + diphosphate = 5-phospho-alpha-D-ribose 1-diphosphate + ATP [RHEA:18473]
Step 2 of 9: phosphoribosyl-ATP diphosphatase (EC 3.6.1.31). Genes: hisE (RP29_15135, A0A0D7K5P8)
  1-(5-phospho-beta-D-ribosyl)-ATP + H2O = 1-(5-phospho-beta-D-ribosyl)-5'-AMP + diphosphate + H(+) [RHEA:22828]
Step 3 of 9: phosphoribosyl-AMP cyclohydrolase (EC 3.5.4.19); phosphoribosyl-ATP diphosphatase (EC 3.6.1.31). Genes: hisI (RP29_15140, A0A0D7K6T2)
  1-(5-phospho-beta-D-ribosyl)-5'-AMP + H2O = 1-(5-phospho-beta-D-ribosyl)-5-[(5-phospho-beta-D-ribosylamino)methylideneamino]imidazole-4-carboxamide [RHEA:20049]
  1-(5-phospho-beta-D-ribosyl)-ATP + H2O = 1-(5-phospho-beta-D-ribosyl)-5'-AMP + diphosphate + H(+) [RHEA:22828]
Step 4 of 9: 1-(5-phosphoribosyl)-5-[(5-phosphoribosylamino)methylideneamino]imidazole-4-carboxamide isomerase (EC 5.3.1.16). Genes: hisA (RP29_15200, A0A0D7K984)
  1-(5-phospho-beta-D-ribosyl)-5-[(5-phospho-beta-D-ribosylamino)methylideneamino]imidazole-4-carboxamide = 5-[(5-phospho-1-deoxy-D-ribulos-1-ylimino)methylamino]-1-(5-phospho-beta-D-ribosyl)imidazole-4-carboxamide [RHEA:15469]
Step 5 of 9: imidazole glycerol-phosphate synthase (EC 4.3.2.10). Genes: hisF (RP29_15150, A0A0D7K6P9)
  5-[(5-phospho-1-deoxy-D-ribulos-1-ylimino)methylamino]-1-(5-phospho-beta-D-ribosyl)imidazole-4-carboxamide + L-glutamine = D-erythro-1-(imidazol-4-yl)glycerol 3-phosphate + 5-amino-1-(5-phospho-beta-D-ribosyl)imidazole-4-carboxamide + L-glutamate + H(+) [RHEA:24793]
Step 5 of 9: imidazole glycerol-phosphate synthase (EC 4.3.2.10); glutaminase (EC 3.5.1.2). Genes: hisH (RP29_15205, A0A0D7K6T8)
  5-[(5-phospho-1-deoxy-D-ribulos-1-ylimino)methylamino]-1-(5-phospho-beta-D-ribosyl)imidazole-4-carboxamide + L-glutamine = D-erythro-1-(imidazol-4-yl)glycerol 3-phosphate + 5-amino-1-(5-phospho-beta-D-ribosyl)imidazole-4-carboxamide + L-glutamate + H(+) [RHEA:24793]
  L-glutamine + H2O = L-glutamate + NH4(+) [RHEA:15889]
Step 6 of 9: imidazoleglycerol-phosphate dehydratase (EC 4.2.1.19). Genes: hisB (RP29_15210, A0A0D7K5W1)
  D-erythro-1-(imidazol-4-yl)glycerol 3-phosphate = 3-(imidazol-4-yl)-2-oxopropyl phosphate + H2O [RHEA:11040]
Step 7 of 9: histidinol-phosphate transaminase (EC 2.6.1.9). Genes: hisC (RP29_15215, A0A0D7K5T8)
  L-histidinol phosphate + 2-oxoglutarate = 3-(imidazol-4-yl)-2-oxopropyl phosphate + L-glutamate [RHEA:23744]
Step 9 of 9: histidinol dehydrogenase (EC 1.1.1.23). Genes: hisD (RP29_07405, A0A0D7KBC6)
  L-histidinol + 2 NAD(+) + H2O = L-histidine + 2 NADH + 3 H(+) [RHEA:20641]

Not placed at a step:
Other members. Genes: hisZ (RP29_14790, A0A0D7K680)
